Nitrate reduction (assimilation) in Acaromyces ingoldii

Class: Nitrogen metabolism. Proteins placed by automatic annotation (unreviewed entries).

Other members. Genes: FA10DRAFT_292669 (A0A316YRE5)
